# Peptidoglycan biosynthesis - Intrasporangium calvum
KEGG pathway ica00550
Organism: Intrasporangium calvum (Prokaryotes > Bacteria > Actinomycetota > Intrasporangium)
The steps and any description are KEGG's general ones. This genome's genes are matched to them by orthology.
Only part of this genome's gene assignments is listed here.
Class: Metabolism > Glycan biosynthesis and metabolism

Peptidoglycan is a macromolecule made of long aminosugar strands cross-linked by short peptides. It forms the cell wall in bacteria surrounding the cytoplasmic membrane. The glycan strands are typically comprised of repeating N-acetylglucosamine (GlcNAc) and N-acetylmuramic acid (MurNAc) disaccharides. Each MurNAc is linked to a peptide of three to five amino acid residues. Disaccharide subunits are first assembled on the cytoplasmic side of the bacterial membrane on a polyisoprenoid anchor (lipid I and II). Polymerization of disaccharide subunits by transglycosylases and cross-linking of glycan strands by transpeptidases occur on the other side of the membrane. Bacterial cell wall biosynthesis inhibitors form a major class of antibiotics.

Reactions:
  UDP-N-acetyl-alpha-D-glucosamine => UDP-N-acetyl-3-(1-carboxyvinyl)-D-glucosamine. Phosphoenolpyruvate + UDP-N-acetyl-alpha-D-glucosamine <=> UDP-N-acetyl-3-(1-carboxyvinyl)-D-glucosamine + Orthophosphate (R00660, EC 2.5.1.7). Catalysed by UDP-N-acetylglucosamine 1-carboxyvinyltransferase: Intca_1916, Intca_2427.
  UDP-N-acetyl-3-(1-carboxyvinyl)-D-glucosamine => UDP-N-acetylmuramate. UDP-N-acetylmuramate + NAD+ <=> UDP-N-acetyl-3-(1-carboxyvinyl)-D-glucosamine + NADH + H+ (R03191, EC 1.3.1.98). Catalysed by UDP-N-acetylmuramate dehydrogenase: Intca_2794.
  UDP-N-acetylmuramate => UDP-N-acetylmuramoyl-L-alanine. ATP + UDP-N-acetylmuramate + L-Alanine <=> ADP + Orthophosphate + UDP-N-acetylmuramoyl-L-alanine (R03193, EC 6.3.2.8). Catalysed by UDP-N-acetylmuramate--alanine ligase: Intca_1520.
  UDP-N-acetylmuramoyl-L-alanine => UDP-N-acetylmuramoyl-L-alanyl-D-glutamate. ATP + UDP-N-acetylmuramoyl-L-alanine + D-Glutamate <=> ADP + Orthophosphate + UDP-N-acetylmuramoyl-L-alanyl-D-glutamate (R02783, EC 6.3.2.9). Catalysed by UDP-N-acetylmuramoylalanine--D-glutamate ligase: Intca_1517.
  UDP-N-acetylmuramoyl-L-alanyl-gamma-D-glutamyl-L-lysine + D-Alanyl-D-alanine => UDPMurNAc(oyl-L-Ala-D-gamma-Glu-L-Lys-D-Ala-D-Ala). ATP + UDP-N-acetylmuramoyl-L-alanyl-gamma-D-glutamyl-L-lysine + D-Alanyl-D-alanine <=> ADP + Orthophosphate + UDPMurNAc(oyl-L-Ala-D-gamma-Glu-L-Lys-D-Ala-D-Ala) (R04573, EC 6.3.2.10). Catalysed by UDP-N-acetylmuramoyl-tripeptide--D-alanyl-D-alanine ligase: Intca_1515.
  UDPMurNAc(oyl-L-Ala-D-gamma-Glu-L-Lys-D-Ala-D-Ala) + di-trans,poly-cis-Undecaprenyl phosphate => MurAc(oyl-L-Ala-D-gamma-Glu-L-Lys-D-Ala-D-Ala)-diphospho-undecaprenol. UDPMurNAc(oyl-L-Ala-D-gamma-Glu-L-Lys-D-Ala-D-Ala) + di-trans,poly-cis-Undecaprenyl phosphate <=> UMP + MurAc(oyl-L-Ala-D-gamma-Glu-L-Lys-D-Ala-D-Ala)-diphospho-undecaprenol (R05629, EC 2.7.8.13). Catalysed by phospho-N-acetylmuramoyl-pentapeptide-transferase: Intca_1516.
  MurAc(oyl-L-Ala-D-gamma-Glu-L-Lys-D-Ala-D-Ala)-diphospho-undecaprenol => Undecaprenyl-diphospho-N-acetylmuramoyl-(N-acetylglucosamine)-L-alanyl-gamma-D-glutamyl-L-lysyl-D-alanyl-D-alanine. MurAc(oyl-L-Ala-D-gamma-Glu-L-Lys-D-Ala-D-Ala)-diphospho-undecaprenol + UDP-N-acetyl-alpha-D-glucosamine <=> Undecaprenyl-diphospho-N-acetylmuramoyl-(N-acetylglucosamine)-L-alanyl-gamma-D-glutamyl-L-lysyl-D-alanyl-D-alanine + UDP (R05662, EC 2.4.1.227). Catalysed by UDP-N-acetylglucosamine--N-acetylmuramyl-(pentapeptide) pyrophosphoryl-undecaprenol N-acetylglucosamine transferase: Intca_1519.
  UDP-N-acetylmuramoyl-L-alanyl-D-glutamate => UDP-N-acetylmuramoyl-L-alanyl-gamma-D-glutamyl-meso-2,6-diaminopimelate. ATP + UDP-N-acetylmuramoyl-L-alanyl-D-glutamate + meso-2,6-Diaminoheptanedioate <=> ADP + Orthophosphate + UDP-N-acetylmuramoyl-L-alanyl-gamma-D-glutamyl-meso-2,6-diaminopimelate (R02788, EC 6.3.2.13). Catalysed by UDP-N-acetylmuramoyl-L-alanyl-D-glutamate--2,6-diaminopimelate ligase: Intca_1514.
  UDP-N-acetylmuramoyl-L-alanyl-gamma-D-glutamyl-meso-2,6-diaminopimelate + D-Alanyl-D-alanine => UDP-N-acetylmuramoyl-L-alanyl-D-glutamyl-6-carboxy-L-lysyl-D-alanyl-D-alanine. ATP + UDP-N-acetylmuramoyl-L-alanyl-gamma-D-glutamyl-meso-2,6-diaminopimelate + D-Alanyl-D-alanine <=> ADP + Orthophosphate + UDP-N-acetylmuramoyl-L-alanyl-D-glutamyl-6-carboxy-L-lysyl-D-alanyl-D-alanine (R04617, EC 6.3.2.10). Catalysed by UDP-N-acetylmuramoyl-tripeptide--D-alanyl-D-alanine ligase: Intca_1515.
  UDP-N-acetylmuramoyl-L-alanyl-D-glutamyl-6-carboxy-L-lysyl-D-alanyl-D-alanine + di-trans,poly-cis-Undecaprenyl phosphate => Undecaprenyl-diphospho-N-acetylmuramoyl-L-alanyl-D-glutamyl-meso-2,6-diaminopimeloyl-D-alanyl-D-alanine. UDP-N-acetylmuramoyl-L-alanyl-D-glutamyl-6-carboxy-L-lysyl-D-alanyl-D-alanine + di-trans,poly-cis-Undecaprenyl phosphate <=> UMP + Undecaprenyl-diphospho-N-acetylmuramoyl-L-alanyl-D-glutamyl-meso-2,6-diaminopimeloyl-D-alanyl-D-alanine (R05630, EC 2.7.8.13). Catalysed by phospho-N-acetylmuramoyl-pentapeptide-transferase: Intca_1516.
  Undecaprenyl-diphospho-N-acetylmuramoyl-L-alanyl-D-glutamyl-meso-2,6-diaminopimeloyl-D-alanyl-D-alanine => Undecaprenyl-diphospho-N-acetylmuramoyl-(N-acetylglucosamine)-L-alanyl-D-glutamyl-meso-2,6-diaminopimeloyl-D-alanyl-D-alanine. Undecaprenyl-diphospho-N-acetylmuramoyl-L-alanyl-D-glutamyl-meso-2,6-diaminopimeloyl-D-alanyl-D-alanine + UDP-N-acetyl-alpha-D-glucosamine <=> Undecaprenyl-diphospho-N-acetylmuramoyl-(N-acetylglucosamine)-L-alanyl-D-glutamyl-meso-2,6-diaminopimeloyl-D-alanyl-D-alanine + UDP (R05032, EC 2.4.1.227). Catalysed by UDP-N-acetylglucosamine--N-acetylmuramyl-(pentapeptide) pyrophosphoryl-undecaprenol N-acetylglucosamine transferase: Intca_1519.
  UDP-N-acetyl-3-(1-carboxyvinyl)-D-glucosamine => UDP-N-acetylmuramate. UDP-N-acetylmuramate + NADP+ <=> UDP-N-acetyl-3-(1-carboxyvinyl)-D-glucosamine + NADPH + H+ (R03192, EC 1.3.1.98). Catalysed by UDP-N-acetylmuramate dehydrogenase: Intca_2794.
  D-Alanine <=> D-Alanyl-D-alanine. ATP + 2 D-Alanine <=> ADP + Orthophosphate + D-Alanyl-D-alanine (R01150, EC 6.3.2.4). Catalysed by D-alanine-D-alanine ligase: Intca_2323.
  trans,trans-Farnesyl diphosphate => di-trans,poly-cis-Undecaprenyl diphosphate. trans,trans-Farnesyl diphosphate + 8 Isopentenyl diphosphate <=> di-trans,poly-cis-Undecaprenyl diphosphate + 8 Diphosphate (R06447, EC 2.5.1.31). Catalysed by undecaprenyl diphosphate synthase: Intca_2125.
  di-trans,poly-cis-Undecaprenyl diphosphate => di-trans,poly-cis-Undecaprenyl phosphate. di-trans,poly-cis-Undecaprenyl diphosphate + H2O <=> di-trans,poly-cis-Undecaprenyl phosphate + Orthophosphate (R05627, EC 3.6.1.27). Catalysed by undecaprenyl-diphosphatase: Intca_1748.

Other genes on the map:
  Intca_0065: cell elongation-specific peptidoglycan biosynthesis regulator RodA [K03588; EC 2.4.99.28]
  Intca_1518: cell division-specific peptidoglycan biosynthesis regulator FtsW [K03588; EC 2.4.99.28]
  Intca_0064: cell elongation-specific peptidoglycan D,D-transpeptidase [K05364]
  Intca_2205: Peptidoglycan glycosyltransferase [K05515; EC 3.4.16.4]
  Intca_2221: cell cycle protein [K05837; EC 2.4.99.28]
  Intca_1200: peptidase S11 D-alanyl-D-alanine carboxypeptidase 1 [K07258; EC 3.4.16.4]
  Intca_0594: peptidase S13 D-Ala-D-Ala carboxypeptidase C [K07259; EC 3.4.16.4, 3.4.21.-]
